EMBL GEMs Novosphingobium lentum NBRC 107847: Lysine metabolism
Organism: Novosphingobium lentum NBRC 107847
5 reactions and 3 genes.
The model file names no subsystems; reactions are grouped by the subsystem or pathway that their identifiers have in BiGG, VMH, KEGG or MetaCyc, so a group may be only a fragment of its pathway.

1. Lysine oxygenase (LYSMO), EC 1.13.12.2
   L-Lysine + O2 => CO2 + H+ + H2O + 5-Aminopentanamide  (cytosol)

2. APENTAMAH, EC 3.5.1.30
   H2O + 5-Aminopentanamide => 5-Aminopentanoate + Ammonia  (cytosol)

3. 5-aminopentanoate:2-oxoglutarate aminotransferase (APTNAT), EC 2.6.1.48
   2-Oxoglutarate + 5-Aminopentanoate <=> L-Glutamate + 5-Oxopentanoate  (cytosol)

4. Glutarate-semialdehyde:NAD+ oxidoreductase (OXPTNDH), EC 1.2.1.20
   H2O + Nicotinamide adenine dinucleotide + 5-Oxopentanoate => 2 H+ + Nicotinamide adenine dinucleotide - reduced + Glutarate  (cytosol)
   Genes: WP_068074694.1 or WP_068076123.1

5. Glutaryl-CoA synthetase (GLCOAS), EC 6.2.1.6
   ATP + Coenzyme A + Glutarate => ADP + Phosphate + Glutaryl-CoA  (cytosol)
   Genes: WP_068074106.1